One subsystem of EMBL GEMs Brevibacillus laterosporus LMG 15441, a genome-scale metabolic model of Brevibacillus laterosporus LMG 15441: 4 reactions and 6 genes.
The model file names no subsystems; reactions are grouped by the subsystem or pathway that their identifiers have in BiGG, VMH, KEGG or MetaCyc, so a group may be only a fragment of its pathway.

- 3 H+ + Malonyl-[acyl-carrier protein] + 2 NADPH + Octadecanoyl-ACP (n-C18:0ACP) -> Acyl carrier protein + CO2 + H2O + 2 NADP+ + Eicosanoyl-ACP (n-C20:0) in the cytosol. Fatty acid biosynthesis (n-C20:0), no gene assigned.
- Acetyl-CoA + 23 H+ + 8 Malonyl-CoA + 16 NADPH -> 8 CO2 + 9 CoA + 7 H2O + 16 NADP+ + Octadecanoate (n-C18:0) in the cytosol. B-ketoacyl synthetase (octadecanoate) (EC 2.3.1.41), encoded by WP_003335421.1 and WP_003336863.1 and WP_003336864.1 and WP_003336867.1 and WP_041752142.1 and WP_051876127.1.
- Acetyl-CoA + 22 H+ + 8 Malonyl-CoA + 15 NADPH -> 8 CO2 + 9 CoA + 7 H2O + 15 NADP+ + Octadecenoate (n-C18:1) in the cytosol. B-ketoacyl synthetase (n-C18:1), encoded by WP_003335421.1 and WP_003336863.1 and WP_003336864.1 and WP_003336867.1 and WP_041752142.1 and WP_051876127.1.
- Acetyl-CoA + 19 H+ + 7 Malonyl-CoA + 13 NADPH -> 7 CO2 + 8 CoA + 6 H2O + Hexadecenoate (n-C16:1) + 13 NADP+ in the cytosol. B-ketoacyl synthetase (n-C16:1), encoded by WP_003335421.1 and WP_003336863.1 and WP_003336864.1 and WP_003336867.1 and WP_041752142.1 and WP_051876127.1.

Genes: WP_003335421.1, WP_003336863.1, WP_003336864.1, WP_003336867.1, WP_041752142.1, WP_051876127.1

Subsystem: Fatty acid synthesis